Phosphatidylcholine biosynthesis in Claviceps africana

Class: Phospholipid metabolism. Proteins placed by automatic annotation (unreviewed entries).

Member: phosphatidylethanolamine N-methyltransferase (EC 2.1.1.17). Genes: CHO2 (E4U42_003951, A0A8K0J5S1)
  a 1,2-diacyl-sn-glycero-3-phosphoethanolamine + S-adenosyl-L-methionine = a 1,2-diacyl-sn-glycero-3-phospho-N-methylethanolamine + S-adenosyl-L-homocysteine + H(+) [RHEA:11164]
Member: phosphatidyl-N-methylethanolamine N-methyltransferase (EC 2.1.1.71). Genes: E4U42_007284 (A0A8K0JAT8)
  a 1,2-diacyl-sn-glycero-3-phospho-N,N-dimethylethanolamine + S-adenosyl-L-methionine = a 1,2-diacyl-sn-glycero-3-phosphocholine + S-adenosyl-L-homocysteine + H(+) [RHEA:32739]
  a 1,2-diacyl-sn-glycero-3-phospho-N-methylethanolamine + S-adenosyl-L-methionine = a 1,2-diacyl-sn-glycero-3-phospho-N,N-dimethylethanolamine + S-adenosyl-L-homocysteine + H(+) [RHEA:32735]
